L-threonine degradation via propanoate pathway in Halobacillus dabanensis

Class: Amino-acid degradation. Proteins placed by automatic annotation (unreviewed entries).

Sub-pathway: propanoate from L-threonine
Step 1 of 4: threonine ammonia-lyase (EC 4.3.1.19). Genes: SAMN04487936_103286 (A0A1I3TCS3)
  L-threonine = 2-oxobutanoate + NH4(+) [RHEA:22108]
